Protein homeostasis > ubiquitin-proteasome system > ubiquitin-fold protein deconjugation > ubiquitin deconjugation > UBP deubiquitinase activities > deubiquitinase (UBP15-21)
Zea mays, MapMan bin assignment (PLAZA 5.0)

Identifier: 19.2.3.1.1.6
Parent bin: Protein homeostasis > ubiquitin-proteasome system > ubiquitin-fold protein deconjugation > ubiquitin deconjugation > UBP deubiquitinase activities

Genes assigned to this bin (6):
LOC100277781, LOC103626998, LOC103629692, LOC103634170, LOC103643160, LOC103654750
